A KEGG organism pathway
Organism: Bombus terrestris (buff-tailed bumblebee) (Eukaryotes > Animals > Insects > Hymenoptera)
The steps and any description are KEGG's general ones. This genome's genes are matched to them by orthology.

## Interactions and regulation (reference wiring, genes placed by orthology)
  Hrs binds TSG101.
  Tnpo-SR binds Cpsf6.
  Cpsf6 binds Tnpo-SR.
  Ran binds emb.
  Cdk9 phosphorylates Nelf-A group (Nelf-A, NELF-B, TH1, Nelf-E) and spt4/Spt5.

## Genes
  BicD (100646788): LOW QUALITY PROTEIN: protein bicaudal D [K18739]
  Jasper (100647250): PC4 and SFRS1-interacting protein isoform X1 [K25057]
  100651164: putative peptidyl-prolyl cis-trans isomerase dodo [K09578; EC 5.2.1.8]
  Snr1 (100645668): SWI/SNF-related matrix-associated actin-dependent regulator of chromatin subfamily B member 1 [K11648]
  Cpsf6 (100651995): cleavage and polyadenylation specificity factor subunit CG7185 isoform X1 [K14398]
  Tnpo-SR (100642785): transportin-3 [K15436]
  100648946: LOW QUALITY PROTEIN: E3 SUMO-protein ligase RanBP2 [K12172; EC 2.3.2.-]
  100644254: LOW QUALITY PROTEIN: nuclear pore complex protein Nup153 [K14296]
  100650829: LOW QUALITY PROTEIN: histone acetyltransferase p300 [K04498; EC 2.3.1.48]
  KAT2A (100648411): histone acetyltransferase KAT2A [K06062; EC 2.3.1.48]
  Cdk9 (100650770): cyclin-dependent kinase 9 [K02211; EC 2.7.11.22, 2.7.11.23]
  100643058: cyclin-T isoform X1 [K15188]
  Su(Tpl) (100650279): RNA polymerase II elongation factor Ell [K15183]
  ear (100645808): protein AF-9 isoform X2 [K15187]
  Nelf-A (100648722): negative elongation factor A [K15179]
  NELF-B (100642998): negative elongation factor B [K15180]
  TH1 (100651610): LOW QUALITY PROTEIN: negative elongation factor D [K15181]
  Nelf-E (100649733): negative elongation factor E [K15182]
  spt4 (100645824): transcription elongation factor SPT4-A [K15171]
  Spt5 (100645250): transcription elongation factor SPT5 [K15172]
  emb (100651273): exportin-1 [K14290]
  Ran (100646748): LOW QUALITY PROTEIN: GTP-binding nuclear protein Ran [K07936]
  100650142: furin-like protease 1, isoforms 1/1-X/2 isoform X1 [K01349; EC 3.4.21.75]
  Hrs (100646438): LOW QUALITY PROTEIN: hepatocyte growth factor-regulated tyrosine kinase substrate [K12182]
  TSG101 (100650157): LOW QUALITY PROTEIN: tumor susceptibility gene 101 protein [K12183]
  Vps20 (100649248): charged multivesicular body protein 6 [K12195]
  shrb (100651541): charged multivesicular body protein 4b [K12194]
  ALiX (100645628): programmed cell death 6-interacting protein [K12200]
  Vps4 (100648278): vacuolar protein sorting-associated protein 4B [K12196]

Name of this pathway: Viral life cycle - HIV-1 - Bombus terrestris (buff-tailed bumblebee)
KEGG pathway bter03250
Class: Genetic Information Processing > Information processing in viruses
